MapMan bin: Vesicle trafficking > multi-pathway trafficking regulation > clathrin coated vesicle (CCV) machinery > clathrin triskelion structure > light chain
Species: Beta vulgaris subsp. vulgaris
Database: MapMan bin assignment (MapMan store resource 534)
Identifier: 22.5.1.1.2
Parent bin: Vesicle trafficking > multi-pathway trafficking regulation > clathrin coated vesicle (CCV) machinery > clathrin triskelion structure

Genes assigned to this bin (4):
bv2_023970_urxy, bv8_183600_gqdf, bv8_201210_jhaa, bv9_206830_rhgu
